One subsystem of Flavobacterium_frigidarium_A8_bc54_testmultiplegenomes (TheMEMOLab/SalmonMicrobialGenomeAtlas_SMGA), a genome-scale metabolic model of Flavobacterium frigidarium: 9 reactions and 12 genes.
The model file names no subsystems; reactions are grouped by the subsystem or pathway that their identifiers have in BiGG, VMH, KEGG or MetaCyc, so a group may be only a fragment of its pathway.

1. UDP glucose 4 epimerase, EC 5.1.3.2
   UDPglucose ⇌ UDPgalactose  (cytosol)
   Genes: Flavobacterium_frigidarium_A8_bc54__testmultiplegenomes.RAST.CDS.1928 or Flavobacterium_frigidarium_A8_bc54__testmultiplegenomes.RAST.CDS.1751 or Flavobacterium_frigidarium_A8_bc54__testmultiplegenomes.RAST.CDS.237 or Flavobacterium_frigidarium_A8_bc54__testmultiplegenomes.RAST.CDS.238

2. UDP glucose alpha D galactose 1 phosphate uridylyltransferase, EC 2.7.7.12
   UDPglucose + Alpha-D-Galactose 1-phosphate ⇌ UDPgalactose + D-Glucose 1-phosphate  (cytosol)
   Genes: Flavobacterium_frigidarium_A8_bc54__testmultiplegenomes.RAST.CDS.1943 or Flavobacterium_frigidarium_A8_bc54__testmultiplegenomes.RAST.CDS.1941 or Flavobacterium_frigidarium_A8_bc54__testmultiplegenomes.RAST.CDS.1942

3. ATP D tagatose 6 phosphate 1 phosphotransferase, EC 2.7.1.11, 2.7.1.144, 2.7.1.56
   ATP + D-Tagatose 6-phosphate ⇌ H+ + ADP + D-Tagatose 1,6-biphosphate  (cytosol)
   Genes: Flavobacterium_frigidarium_A8_bc54__testmultiplegenomes.RAST.CDS.2551 or Flavobacterium_frigidarium_A8_bc54__testmultiplegenomes.RAST.CDS.2552

4. R03634, EC 3.2.1.22
   H2O + Stachyose → D-Galactose + Raffinose  (cytosol)
   Genes: Flavobacterium_frigidarium_A8_bc54__testmultiplegenomes.RAST.CDS.1929 or Flavobacterium_frigidarium_A8_bc54__testmultiplegenomes.RAST.CDS.1930

5. ATP D galactose 1 phosphotransferase, EC 2.7.1.6
   ATP + D-Galactose → H+ + ADP + Alpha-D-Galactose 1-phosphate  (cytosol)
   Genes: Flavobacterium_frigidarium_A8_bc54__testmultiplegenomes.RAST.CDS.1944

6. UTP alpha D galactose 1 phosphate uridylyltransferase, EC 2.7.7.10
   UTP + Alpha-D-Galactose 1-phosphate → Diphosphate + UDPgalactose  (cytosol)
   Genes: Flavobacterium_frigidarium_A8_bc54__testmultiplegenomes.RAST.CDS.1941 or Flavobacterium_frigidarium_A8_bc54__testmultiplegenomes.RAST.CDS.1943 or Flavobacterium_frigidarium_A8_bc54__testmultiplegenomes.RAST.CDS.1942

7. melibiose galactohydrolase, EC 3.2.1.22
   H2O + Melibiose ⇌ D-Glucose + D-Galactose  (cytosol)
   Genes: Flavobacterium_frigidarium_A8_bc54__testmultiplegenomes.RAST.CDS.1930 or Flavobacterium_frigidarium_A8_bc54__testmultiplegenomes.RAST.CDS.1929

8. Raffinose galactohydrolase, EC 3.2.1.22
   H2O + Raffinose → Sucrose + D-Galactose  (cytosol)
   Genes: Flavobacterium_frigidarium_A8_bc54__testmultiplegenomes.RAST.CDS.1930 or Flavobacterium_frigidarium_A8_bc54__testmultiplegenomes.RAST.CDS.1929

9. R05549, EC 3.2.1.22
   H2O + Mannotriose (beta-1,4) → D-Galactose + Melibiose  (cytosol)
   Genes: Flavobacterium_frigidarium_A8_bc54__testmultiplegenomes.RAST.CDS.1930 or Flavobacterium_frigidarium_A8_bc54__testmultiplegenomes.RAST.CDS.1929

Genes: Flavobacterium_frigidarium_A8_bc54__testmultiplegenomes.RAST.CDS.1928, Flavobacterium_frigidarium_A8_bc54__testmultiplegenomes.RAST.CDS.1751, Flavobacterium_frigidarium_A8_bc54__testmultiplegenomes.RAST.CDS.237, Flavobacterium_frigidarium_A8_bc54__testmultiplegenomes.RAST.CDS.238, Flavobacterium_frigidarium_A8_bc54__testmultiplegenomes.RAST.CDS.1941, Flavobacterium_frigidarium_A8_bc54__testmultiplegenomes.RAST.CDS.1943, Flavobacterium_frigidarium_A8_bc54__testmultiplegenomes.RAST.CDS.1942, Flavobacterium_frigidarium_A8_bc54__testmultiplegenomes.RAST.CDS.1944, Flavobacterium_frigidarium_A8_bc54__testmultiplegenomes.RAST.CDS.1930, Flavobacterium_frigidarium_A8_bc54__testmultiplegenomes.RAST.CDS.1929, Flavobacterium_frigidarium_A8_bc54__testmultiplegenomes.RAST.CDS.2551, Flavobacterium_frigidarium_A8_bc54__testmultiplegenomes.RAST.CDS.2552

Subsystem: Galactose metabolism